Pyrimidine biosynthesis in Aquabacterium olei NBRC 110486

Genome GCF_003100395.1 (Betaproteobacteria); 10 of 10 orthologous groups present.

- PyrB, Asparta (COG0540; Hte carbamoyltransferase, catalytic subunit): DEH84_RS12845 (WP_109037205.1, 323 aa)
- PyrC, Dihydroorotase (COG0418; EC 3.5.2.3): DEH84_RS01800 (WP_109034198.1, 347 aa)
  (S)-dihydroorotate + H2O = N-carbamoyl-L-aspartate + H(+)
- AllB, Dihydroorotase (COG0044; EC 3.5.2.3): DEH84_RS00980 (WP_109033928.1, 486 aa), DEH84_RS12840 (WP_109037204.1, 446 aa)
  (S)-dihydroorotate + H2O = N-carbamoyl-L-aspartate + H(+)
- PyrD, Dihydroorotate dehydrogenase (COG0167; EC 1.3.5.2): DEH84_RS00975 (WP_109033926.1, 434 aa), DEH84_RS09345 (WP_109036613.1, 345 aa)
  (S)-dihydroorotate + a quinone = orotate + a quinol
- PyrE, Orotate phosphoribosyltransferase (COG0461; EC 2.4.2.10): DEH84_RS16085 (WP_109037776.1, 225 aa)
  orotidine 5'-phosphate + diphosphate = orotate + 5-phospho-alpha-D-ribose 1-diphosphate
- PyrF, Orotidine-5'-phosphate decarboxylase (COG0284; EC 4.1.1.23): DEH84_RS02310 (WP_109034397.1, 279 aa)
  orotidine 5'-phosphate + H(+) = UMP + CO2
- Adk, Adenylate kinase (COG0563; EC 2.7.4.3): DEH84_RS08895 (WP_109036535.1, 218 aa)
  AMP + ATP = 2 ADP
- PyrH, Uridylate kinase (COG0528; EC 2.7.4.22): DEH84_RS07755 (WP_109036269.1, 236 aa)
  UMP + ATP = UDP + ADP
- Ndk, Nucleoside diphosphate kinase (COG0105; EC 2.7.4.6): DEH84_RS07645 (WP_109036232.1, 141 aa)
  (1) a ribonucleoside 5'-diphosphate + ATP = a ribonucleoside 5'-triphosphate + ADP. (2) a 2'-deoxyribonucleoside 5'-diphosphate + ATP = a 2'-deoxyribonucleoside 5'-triphosphate + ADP
- PyrG, CTP synthase (UTP-ammonia lyase) (COG0504; EC 6.3.4.2): DEH84_RS09780 (WP_109036693.1, 555 aa)
  UTP + L-glutamine + ATP + H2O = CTP + L-glutamate + ADP + phosphate + 2 H(+)
